1796606.3 (emmamglass/ProbioticsAndWomensHealth): Tryptophan metabolism
Organism: Cupriavidus nantongensis
23 reactions and 33 genes.
The model file names no subsystems; reactions are grouped by the subsystem or pathway that their identifiers have in BiGG, VMH, KEGG or MetaCyc, so a group may be only a fragment of its pathway.
Identifiers like cti:RALTA_B2079 are KEGG genes, often of other species, which seem to stand in for this genome's matching genes.

1. Indole Acetamide Hydrolase (rxn38702_c), EC 3.5.1.4
   Indole-3-acetamide + H2O => Indoleacetate + NH3  (cytosol)
   Genes: cti:RALTA_B2079 or cti:RALTA_B1573 or sesp:BN6_35760 or yin:CH53_3717 or vei:Veis_0353 or lagg:B0E33_10030

2. Indole-3-acetaldehyde:NAD+ oxidoreductase (rxn31901_c), EC 1.2.1.3
   Indoleacetaldehyde + H2O + NAD <=> NADH + 2 H+ + Indoleacetate  (cytosol)
   Genes: bmec:WJ16_21300 or abf:AMK58_28055 or bxe:Bxe_A0172 or sld:T261_0279 or cti:RALTA_A1609 or cti:RALTA_A2801 or cti:RALTA_B1334 or cbw:RR42_s1907 or cti:RALTA_A0731

3. 3-Indoleacetonitrile aminohydrolase (rxn38356_c), EC 3.5.5.1
   3-Indoleacetonitrile + 2 H2O <=> NH3 + Indoleacetate  (cytosol)
   Genes: dar:Daro_3329

4. Aryl-formylamine amidohydrolase (rxn03362_c), EC 3.5.1.9
   5-Hydroxy-N-formylkynurenine + H2O <=> 5-Hydroxykynurenine + Formate + H+  (cytosol)
   Genes: cti:RALTA_A2303 or cuh:BJN34_16060

5. Arylformamidase (rxn34212_c), EC 3.5.1.9
   N-Formylkynurenine + H2O <=> L-Kynurenine + Formate + H+  (cytosol)
   Genes: cti:RALTA_A2303 or cuh:BJN34_16060

6. N-Formylanthranilate amidohydrolase (rxn00729_c), EC 3.5.1.9
   Formylanthranilate + H2O <=> Anthranilate + Formate + H+  (cytosol)
   Genes: cti:RALTA_A2303 or cuh:BJN34_16060

7. L-Kynurenine hydrolase (rxn00728_c), EC 3.7.1.3
   L-Kynurenine + H2O => L-Alanine + H+ + Anthranilate  (cytosol)
   Genes: cti:RALTA_A2304

8. 5-Hydroxykynurenamine decarboxy-lyase (rxn03360_c), EC 4.1.1.28
   5-Hydroxykynurenine + H+ => 5-Hydroxykynurenamine + CO2  (cytosol)
   Genes: magx:XM1_3709

9. 5-Hydroxykynurenamine:Oxygen Oxidoreductase(Deaminating)(Flavin-Containing) (rxn03359_c), EC 1.4.3.4
   5-Hydroxykynurenamine + O2 => Quinoline-4,6-diol + NH3 + H2O2  (cytosol)
   Genes: pll:I858_001785

10. Aromatic-L-amino-acid decarboxylase (rxn32690_c), EC 4.1.1.105, 4.1.1.28
   L-Tryptophan + H+ => Tryptamine + CO2  (cytosol)
   Genes: magx:XM1_3709

11. Tryptamine:Oxygen Oxidoreductase(Deaminating) (rxn31773_c), EC 1.4.3.22, 1.4.3.4, 1.4.3.6
   H2O + O2 + Tryptamine => NH3 + H2O2 + Indoleacetaldehyde  (cytosol)
   Genes: pll:I858_001785

12. 5-Hydroxy-L-tryptophan decarboxy-lyase (rxn01948_c), EC 4.1.1.28
   5-Hydroxy-L-tryptophan + H+ => Serotonin + CO2  (cytosol)
   Genes: magx:XM1_3709

13. Serotonin Oxidase (rxn21114_c), EC 1.4.3.4
   H2O + O2 + Serotonin => NH3 + H2O2 + 5-Hydroxyindoleacetaldehyde  (cytosol)
   Genes: pll:I858_001785

14. 5-Hydroxyindoleacetaldehyde:NAD+ oxidoreductase (rxn33432_c), EC 1.2.1.3
   5-Hydroxyindoleacetaldehyde + H2O + NAD <=> 5-Hydroxyindoleacetate + NADH + 2 H+  (cytosol)
   Genes: bmec:WJ16_21300 or abf:AMK58_28055 or bxe:Bxe_A0172 or sld:T261_0279 or cti:RALTA_A1609 or cti:RALTA_A2801 or cti:RALTA_B1334 or cbw:RR42_s1907 or cti:RALTA_A0731

15. Acetyl-CoA:aralkylamine N-acetyltransferase (rxn02084_c), EC 2.3.1.87
   Acetyl-CoA + Serotonin => N-Acetylserotonin + CoA + H+  (cytosol)
   Genes: mpl:Mpal_2108

16. 3-Hydroxykynurenamine:Oxygen Oxidoreductase(Deaminating)(Flavin-Containing) (rxn03358_c), EC 1.4.3.4
   3-Hydroxykynurenamine + O2 => Quinoline-4,8-diol + NH3 + H2O2  (cytosol)
   Genes: pll:I858_001785

17. 2-Oxoadipate Dehydrogenase Complex (rxn33618_c), EC 1.2.4.2, 1.8.1.4, 2.3.1.61
   NAD + CoA + 2-Oxoadipate <=> NADH + CO2 + Glutaryl-CoA  (cytosol)
   Genes: cti:RALTA_A1870

18. 2-Aminomuconate semialdehyde:NAD+ 6-oxidoreductase (rxn02744_c), EC 1.2.1.32
   2-Aminomuconate semialdehyde + H2O + NAD <=> NADH + 2 H+ + o-Aminomuconate  (cytosol)
   Genes: reh:H16_B0547

19. 2-Aminomuconate Aminohydrolase (rxn02743_c), EC 3.5.99.5
   o-Aminomuconate + H2O => NH3 + 4-Oxalocrotonate  (cytosol)
   Genes: achb:DVB37_23450 or wma:WM2015_1462 or sufl:FIL70_14010 or thes:FHQ07_01255 or ctm:Cabther_A0369

20. L-tryptophan:oxygen 2,3-oxidoreductase (decyclizing) (rxn00478_c), EC 1.13.11.11, 1.13.11.52
   O2 + L-Tryptophan => N-Formylkynurenine  (cytosol)
   Genes: cti:RALTA_A2305

21. Formylkynurenine hydrolase (rxn02767_c), EC 3.7.1.3
   H2O + N-Formylkynurenine => L-Alanine + H+ + Formylanthranilate  (cytosol)
   Genes: cti:RALTA_A2304

22. 3-Hydroxy-L-kynurenine hydrolase (rxn01930_c), EC 3.7.1.3
   3-Hydroxy-L-kynurenine + H2O => L-Alanine + H+ + 3-Hydroxyanthranilate  (cytosol)
   Genes: cti:RALTA_A2304

23. Hydorogen-peroxide:hydrogen-peroxide oxidoreductase (rxn11962_c), EC 1.11.1.21, 1.11.1.6
   2 3-Hydroxyanthranilate + 4 O2 => 2 O2- + Cinnavalininate + 2 H2O2 + 2 H+  (cytosol)
   Genes: rsa:RSal33209_0845 or cti:RALTA_B0345 or cti:RALTA_A2584

Genes: cti:RALTA_B2079, cti:RALTA_B1573, sesp:BN6_35760, yin:CH53_3717, vei:Veis_0353, lagg:B0E33_10030, cti:RALTA_A2303, cuh:BJN34_16060, achb:DVB37_23450, wma:WM2015_1462, sufl:FIL70_14010, thes:FHQ07_01255, ctm:Cabther_A0369, magx:XM1_3709, bmec:WJ16_21300, abf:AMK58_28055, bxe:Bxe_A0172, sld:T261_0279, cti:RALTA_A1609, cti:RALTA_A2801, cti:RALTA_B1334, cbw:RR42_s1907, cti:RALTA_A0731, pll:I858_001785, rsa:RSal33209_0845, cti:RALTA_B0345, cti:RALTA_A2584, cti:RALTA_A1870, mpl:Mpal_2108, reh:H16_B0547, dar:Daro_3329, cti:RALTA_A2305, cti:RALTA_A2304